Organism: Aspergillus parasiticus. Proteins placed by automatic annotation (unreviewed entries).

Member: diacylglycerol O-acyltransferase (EC 2.3.1.20). Genes: BDV34DRAFT_156011 (A0A5N6DB95)
  an acyl-CoA + a 1,2-diacyl-sn-glycerol = a triacyl-sn-glycerol + CoA [RHEA:10868]

Pathway: triacylglycerol biosynthesis (glycerolipid metabolism) in Aspergillus parasiticus.
